Glycerophospholipid metabolism in Oceanobacillus picturae strain S1 (part 2 of 2)
Subsystem of AGORA2 Oceanobacillus picturae strain S1, a genome-scale metabolic model of Oceanobacillus picturae strain S1, version 2.01. It holds 172 reactions and 31 genes.
Reactions are grouped by the subsystem they have in other AGORA2 strains.

- Glycerol 3-phosphate + H+ + fa1coa,Iso-C14:0 CoA Isotetradecanoyl-CoA → 1-isotetradecanoyl-sn-glycerol 3-phosphate (12-methyl-tridecanoyl, iso-C14) + CoA in the cytoplasm. isotetradecanoyl-glycerol-3-phosphate O-acyltransferase (EC 2.3.1.15), encoded by (g.242144.CDS.3090 or g.242144.CDS.2414 or g.242144.CDS.337) and (g.242144.CDS.429 or g.242144.CDS.653).
- 1-isotetradecanoyl-sn-glycerol 3-phosphate (12-methyl-tridecanoyl, iso-C14) + fa1coa,Iso-C14:0 CoA Isotetradecanoyl-CoA → CoA + H+ + 1,2-diisotetradecanoyl-sn-glycerol 3-phosphate (12-methyl-tridecanoyl, iso-C14) in the cytoplasm. isotetradecanoyl-1-acylglycerol-3-phosphate O-acyltransferase (EC 2.3.1.51), encoded by g.242144.CDS.1971.
- CTP + H+ + 1,2-diisotetradecanoyl-sn-glycerol 3-phosphate (12-methyl-tridecanoyl, iso-C14) → CDP-1,2-diisotetradecanoylglycerol (12-methyl-tridecanoyl, iso-C14) + Diphosphate in the cytoplasm. isotetradecanoyl-phosphatidate cytidylyltransferase (EC 2.7.7.41), encoded by g.242144.CDS.705.
- CDP-1,2-diisotetradecanoylglycerol (12-methyl-tridecanoyl, iso-C14) + Glycerol 3-phosphate → CMP + H+ + Phosphatidylglycerophosphate (12-methyltridecanoyl, iso-C14) in the cytoplasm. isotetradecanoyl-CDPdiacylglycerolsn-glycerol-3-phosphate 3-phosphatidyltransferase (EC 2.7.8.5), encoded by g.242144.CDS.316.
- H2O + Phosphatidylglycerophosphate (12-methyltridecanoyl, iso-C14) → Phosphatidylglycerol (12-methyltridecanoyl, iso-C14) + phosphate in the cytoplasm. isotetradecanoyl-Phosphatidylglycerophosphate phosphohydrolase (EC 3.1.3.27), encoded by g.242144.CDS.1491.
- Glycerol 3-phosphate + H+ + fa3coa,Iso-C15:0 CoA Isopentadecanoyl-CoA → 1-isopentadecanoyl-sn-glycerol 3-phosphate (13-methyl-tetradecanoyl, iso-C15) + CoA in the cytoplasm. isopentadecanoyl-glycerol-3-phosphate O-acyltransferase (EC 2.3.1.15), encoded by (g.242144.CDS.337 or g.242144.CDS.2414 or g.242144.CDS.3090) and (g.242144.CDS.653 or g.242144.CDS.429).
- 1-isopentadecanoyl-sn-glycerol 3-phosphate (13-methyl-tetradecanoyl, iso-C15) + fa3coa,Iso-C15:0 CoA Isopentadecanoyl-CoA → CoA + H+ + 1,2-diisopentadecanoyl-sn-glycerol 3-phosphate (13-methyl-tetradecanoyl, iso-C15) in the cytoplasm. isopentadecanoyl-1-acylglycerol-3-phosphate O-acyltransferase (EC 2.3.1.51), encoded by g.242144.CDS.1971.
- CTP + H+ + 1,2-diisopentadecanoyl-sn-glycerol 3-phosphate (13-methyl-tetradecanoyl, iso-C15) → CDP-1,2-diisopentadecanoylglycerol (13-methyl-tetradecanoyl, iso-C15) + Diphosphate in the cytoplasm. isopentadecanoyl-phosphatidate cytidylyltransferase (EC 2.7.7.41), encoded by g.242144.CDS.705.
- CDP-1,2-diisopentadecanoylglycerol (13-methyl-tetradecanoyl, iso-C15) + Glycerol 3-phosphate → CMP + H+ + Phosphatidylglycerophosphate (13-methyltetradecanoyl, iso-C15) in the cytoplasm. isopentadecanoyl-CDPdiacylglycerolsn-glycerol-3-phosphate 3-phosphatidyltransferase (EC 2.7.8.5), encoded by g.242144.CDS.316.
- H2O + Phosphatidylglycerophosphate (13-methyltetradecanoyl, iso-C15) → Phosphatidylglycerol (13-methyltetradecanoyl, iso-C15) + phosphate in the cytoplasm. isopentadecanoyl-Phosphatidylglycerophosphate phosphohydrolase (EC 3.1.3.27), encoded by g.242144.CDS.1491.
- Glycerol 3-phosphate + H+ + fa6coa,Iso-C16:0 CoA Isohexadecanoyl-CoA → 1-isohexadecanoyl-sn-glycerol 3-phosphate (14-methyl-pentadecanoyl, iso-C16) + CoA in the cytoplasm. isohexadecanoyl-glycerol-3-phosphate O-acyltransferase (EC 2.3.1.15), encoded by (g.242144.CDS.3090 or g.242144.CDS.2414 or g.242144.CDS.337) and (g.242144.CDS.429 or g.242144.CDS.653).
- 1-isohexadecanoyl-sn-glycerol 3-phosphate (14-methyl-pentadecanoyl, iso-C16) + fa6coa,Iso-C16:0 CoA Isohexadecanoyl-CoA → CoA + H+ + 1,2-diisohexadecanoyl-sn-glycerol 3-phosphate (14-methyl-pentadecanoyl, iso-C16) in the cytoplasm. isohexadecanoyl-1-acylglycerol-3-phosphate O-acyltransferase (EC 2.3.1.51), encoded by g.242144.CDS.1971.
- CTP + H+ + 1,2-diisohexadecanoyl-sn-glycerol 3-phosphate (14-methyl-pentadecanoyl, iso-C16) → CDP-1,2-diisohexadecanoylglycerol (14-methyl-pentadecanoyl, iso-C16) + Diphosphate in the cytoplasm. isohexadecanoyl-phosphatidate cytidylyltransferase (EC 2.7.7.41), encoded by g.242144.CDS.705.
- CDP-1,2-diisohexadecanoylglycerol (14-methyl-pentadecanoyl, iso-C16) + Glycerol 3-phosphate → CMP + H+ + Phosphatidylglycerophosphate (14-methylpentadecanoyl, iso-C16) in the cytoplasm. isohexadecanoyl-CDPdiacylglycerolsn-glycerol-3-phosphate 3-phosphatidyltransferase (EC 2.7.8.5), encoded by g.242144.CDS.316.
- H2O + Phosphatidylglycerophosphate (14-methylpentadecanoyl, iso-C16) → Phosphatidylglycerol (14-methylpentadecanoyl, iso-C16) + phosphate in the cytoplasm. isohexadecanoyl-Phosphatidylglycerophosphate phosphohydrolase (EC 3.1.3.27), encoded by g.242144.CDS.1491.
- Glycerol 3-phosphate + fa11coa, Iso-C17:0 CoA Isoheptadecanoyl-CoA → 1-isoheptadecanoyl-sn-glycerol 3-phosphate (15-methyl-hexadecanoyl, iso-C17) + CoA in the cytoplasm. isoheptadecanoyl-glycerol-3-phosphate O-acyltransferase (EC 2.3.1.15), encoded by (g.242144.CDS.429 or g.242144.CDS.653) and (g.242144.CDS.337 or g.242144.CDS.2414 or g.242144.CDS.3090).
- 1-isoheptadecanoyl-sn-glycerol 3-phosphate (15-methyl-hexadecanoyl, iso-C17) + fa11coa, Iso-C17:0 CoA Isoheptadecanoyl-CoA → CoA + 1,2-diisoheptadecanoyl-sn-glycerol 3-phosphate (15-methyl-hexadecanoyl, iso-C17) in the cytoplasm. isoheptadecanoyl-1-acylglycerol-3-phosphate O-acyltransferase (EC 2.3.1.51), encoded by g.242144.CDS.1971.
- CTP + H+ + 1,2-diisoheptadecanoyl-sn-glycerol 3-phosphate (15-methyl-hexadecanoyl, iso-C17) → CDP-1,2-diisoheptadecanoylglycerol (15-methyl-hexadecanoyl, iso-C17) + Diphosphate in the cytoplasm. isoheptadecanoyl-phosphatidate cytidylyltransferase (EC 2.7.7.41), encoded by g.242144.CDS.705.
- CDP-1,2-diisoheptadecanoylglycerol (15-methyl-hexadecanoyl, iso-C17) + Glycerol 3-phosphate → CMP + H+ + Phosphatidylglycerophosphate (15-methyl-hexadecanoyl, iso-C17) in the cytoplasm. isoheptadecanoyl-CDPdiacylglycerolsn-glycerol-3-phosphate 3-phosphatidyltransferase (EC 2.7.8.5), encoded by g.242144.CDS.316.
- H2O + Phosphatidylglycerophosphate (15-methyl-hexadecanoyl, iso-C17) → Phosphatidylglycerol (15-methyl-hexadecanoyl, iso-C17) + phosphate in the cytoplasm. isoheptadecanoyl-Phosphatidylglycerophosphate phosphohydrolase (EC 3.1.3.27), encoded by g.242144.CDS.1491.
- CDP-1,2-diisoheptadecanoylglycerol (15-methyl-hexadecanoyl, iso-C17) + L-serine → CMP + H+ + Phosphatidylserine (15-methyl-hexadecanoyl, iso-C17) in the cytoplasm. isoheptadecanoyl-CDPdiacylglycerol-serine O-phosphatidyltransferase (EC 2.7.8.8), no gene assigned.
- H+ + Phosphatidylserine (15-methyl-hexadecanoyl, iso-C17) → CO2 + Phosphatidylethanolamine (15-methyl-hexadecanoyl, iso-C17) in the cytoplasm. isoheptadecanoyl-phosphatidylserine decarboxylase (EC 4.1.1.65), no gene assigned.
- H2O + 1,2-diisoheptadecanoyl-sn-glycerol 3-phosphate (15-methyl-hexadecanoyl, iso-C17) → 1,2-Diisoheptadecanoyl-sn-glycerol + phosphate in the cytoplasm. isoheptadecanoyl-phosphatidic acid phosphatase (EC 3.1.3.4), no gene assigned.
- 1,2-Diisoheptadecanoyl-sn-glycerol + ATP → ADP + H+ + 1,2-diisoheptadecanoyl-sn-glycerol 3-phosphate (15-methyl-hexadecanoyl, iso-C17) in the cytoplasm. isoheptadecanoyl-Diacylglycerol kinase (EC 2.7.1.107), encoded by g.242144.CDS.471.
- CTP + Glycerol 3-phosphate + H+ → CDPglycerol + Diphosphate in the cytoplasm. glycerol-3-phosphate cytidylyltransferase (EC 2.7.7.39), encoded by g.242144.CDS.3199 or g.242144.CDS.3652.
- Glycerol 3-phosphate + NAD+ ⇌ Dihydroxyacetone phosphate + H+ + NADH in the cytoplasm. Glycerol-3-Phosphate Dehydrogenase (NAD) (EC 1.1.1.94), encoded by g.242144.CDS.473 or g.242144.CDS.473.
- Dihydroxyacetone phosphate + H2O → glycerone + phosphate in the cytoplasm. Alkaline Phosphatase (EC 3.1.3.1), encoded by g.242144.CDS.1045 or g.242144.CDS.1748.
- Glycerol 3-phosphate + NADP+ → Dihydroxyacetone phosphate + H+ + NADPH in the cytoplasm. glycerol-3-phosphate dehydrogenase (NADP) (EC 1.1.1.94), encoded by g.242144.CDS.473 or g.242144.CDS.473.
- Glycerol 3-phosphate + Ubiquinone-8 → Dihydroxyacetone phosphate + Ubiquinol-8 in the cytoplasm. glycerol-3-phosphate dehydrogenase (ubiquinone-8) (EC 1.1.99.5), encoded by g.242144.CDS.1277 or g.242144.CDS.1241.
- Glycerol 3-phosphate + Menaquinone 8 → Dihydroxyacetone phosphate + Menaquinol 8 in the cytoplasm. glycerol-3-phosphate dehydrogenase (menaquinone-8) (EC 1.1.99.5), encoded by g.242144.CDS.1277 or g.242144.CDS.1241.
- 2-Demethylmenaquinone 8 + Glycerol 3-phosphate → 2-Demethylmenaquinol 8 + Dihydroxyacetone phosphate in the cytoplasm. glycerol-3-phosphate dehydrogenase (demethylmenaquinone-8) (EC 1.1.99.5), encoded by g.242144.CDS.1241 or g.242144.CDS.1277.
- FAD + Glycerol 3-phosphate → Dihydroxyacetone phosphate + FADH2 in the cytoplasm. glycerol 3 phosphate dehydrogenase FAD irreversible, encoded by g.242144.CDS.1277 or g.242144.CDS.1241.
- 1,2-Dianteisopentadecanoyl-sn-glycerol + UDPglucose ⇌ H+ + Monoglucosyl-1,2 dianteisopentadecanoylglycerol + UDP in the cytoplasm. anteisopentadecanoyl-UDP-glucosyltransferase (monoglucosyl), encoded by g.242144.CDS.1723.
- Monoglucosyl-1,2 dianteisopentadecanoylglycerol + UDPglucose ⇌ Diglucosyl-1,2 dianteisopentadecanoylglycerol + H+ + UDP in the cytoplasm. anteisopentadecanoyl-UDP-glucosyltransferase (diglucosyl), encoded by g.242144.CDS.1723.
- Acetyl-CoA + H2O + 2,3,4,5-Tetrahydrodipicolinate ⇌ N Acetyl L 2 amino 6 oxopimelate + CoA in the cytoplasm. apolipoprotein N acyl transferase (EC 2.3.1.-), encoded by g.242144.CDS.926.
- 1,2-Diacyl-sn-glycerol (didodecanoyl, n-C12:0) + ATP → ADP + H+ + 1,2-didodecanoyl-sn-glycerol 3-phosphate in the cytoplasm. diacylglycerol kinase (n-C12:0) (EC 2.7.1.107), encoded by g.242144.CDS.471.
- 1,2-Diacyl-sn-glycerol (ditetradecanoyl, n-C14:0) + ATP → ADP + H+ + 1,2-ditetradecanoyl-sn-glycerol 3-phosphate in the cytoplasm. diacylglycerol kinase (n-C14:0) (EC 2.7.1.107), encoded by g.242144.CDS.471.
- 1,2-Diacyl-sn-glycerol (ditetradec-7-enoyl, n-C14:1) + ATP → ADP + H+ + 1,2-ditetradec-7-enoyl-sn-glycerol 3-phosphate in the cytoplasm. diacylglycerol kinase (n-C14:1) (EC 2.7.1.107), encoded by g.242144.CDS.471.
- 1,2-Diacyl-sn-glycerol (dihexadecanoyl, n-C16:0) + ATP → ADP + H+ + 1,2-dihexadecanoyl-sn-glycerol 3-phosphate in the cytoplasm. diacylglycerol kinase (n-C16:0) (EC 2.7.1.107), encoded by g.242144.CDS.471.
- 1,2-Diacyl-sn-glycerol (dihexadec-9-enoyl, n-C16:1) + ATP → ADP + H+ + 1,2-dihexadec-9-enoyl-sn-glycerol 3-phosphate in the cytoplasm. diacylglycerol kinase (n-C16:1) (EC 2.7.1.107), encoded by g.242144.CDS.471.
- 1,2-Diacyl-sn-glycerol (dioctadecanoyl, n-C18:0) + ATP → ADP + H+ + 1,2-dioctadecanoyl-sn-glycerol 3-phosphate in the cytoplasm. diacylglycerol kinase (n-C18:0) (EC 2.7.1.107), encoded by g.242144.CDS.471.
- 1,2-Diacyl-sn-glycerol (dioctadec-11-enoyl, n-C18:1) + ATP → ADP + H+ + 1,2-dioctadec-11-enoyl-sn-glycerol 3-phosphate in the cytoplasm. diacylglycerol kinase (n-C18:1) (EC 2.7.1.107), encoded by g.242144.CDS.471.
- sn-Glycero-3-phosphocholine + H2O → Choline + Glycerol 3-phosphate + H+ in the cytoplasm. Glycerophosphodiester Phosphodiesterase (Glycerophosphocholine) (EC 3.1.4.2, 3.1.4.46), encoded by g.242144.CDS.305 or g.242144.CDS.3463 or g.242144.CDS.3682.
- ATP + Choline → ADP + choline phosphate(1-) + H+ in the cytoplasm. Choline Kinase (EC 2.7.1.32), encoded by g.242144.CDS.2941.
- 1,2-Dianteisopentadecanoyl-sn-glycerol + ATP → ADP + H+ + 1,2-dianteisopentadecanoyl-sn-glycerol 3-phosphate (12-methyl-tetradecanoyl, anteiso-C15) in the cytoplasm. anteisopentadecanoyl-Diacylglycerol kinase (EC 2.7.1.107), encoded by g.242144.CDS.471.
- 1,2-Diisohexadecanoyl-sn-glycerol + ATP → ADP + H+ + 1,2-diisohexadecanoyl-sn-glycerol 3-phosphate (14-methyl-pentadecanoyl, iso-C16) in the cytoplasm. isohexadecanoyl-Diacylglycerol kinase (EC 2.7.1.107), encoded by g.242144.CDS.471.
- 1,2-Diisopentadecanoyl-sn-glycerol + ATP → ADP + H+ + 1,2-diisopentadecanoyl-sn-glycerol 3-phosphate (13-methyl-tetradecanoyl, iso-C15) in the cytoplasm. isopentadecanoyl-Diacylglycerol kinase (EC 2.7.1.107), encoded by g.242144.CDS.471.
- 1,2-Diisotetradecanoyl-sn-glycerol + ATP → ADP + H+ + 1,2-diisotetradecanoyl-sn-glycerol 3-phosphate (12-methyl-tridecanoyl, iso-C14) in the cytoplasm. isotetradecanoyl-Diacylglycerol kinase (EC 2.7.1.107), encoded by g.242144.CDS.471.
- 1-Acyl-sn-glycero-3-phosphoethanolamine (n-C12:0) + H2O → laurate + sn-Glycero-3-phosphoethanolamine + H+ in the cytoplasm. Lysophospholipase L1 (2-acylglycerophosphoethanolamine, n-C12:0) (EC 3.1.1.5), encoded by g.242144.CDS.1483.
- sn-Glycero-3-phosphoethanolamine + H2O → Ethanolamine + Glycerol 3-phosphate + H+ in the cytoplasm. Glycerophosphodiester phosphodiesterase (Glycerophosphoethanolamine) (EC 3.1.4.46), encoded by g.242144.CDS.3463 or g.242144.CDS.3682 or g.242144.CDS.305.
- 1-Acyl-sn-glycero-3-phosphoethanolamine (n-C14:0) + H2O → sn-Glycero-3-phosphoethanolamine + H+ + tetradecanoate (n-C14:0) in the cytoplasm. Lysophospholipase L1 (2-acylglycerophosphoethanolamine, n-C14:0) (EC 3.1.1.5), encoded by g.242144.CDS.1483.
- 1-Acyl-sn-glycero-3-phosphoethanolamine (n-C14:1) + H2O → sn-Glycero-3-phosphoethanolamine + H+ + tetradecenoate (n-C14:1) in the cytoplasm. Lysophospholipase L1 (2-acylglycerophosphoethanolamine, n-C14:1) (EC 3.1.1.5), encoded by g.242144.CDS.1483.
- 1-Acyl-sn-glycero-3-phosphoethanolamine (n-C16:0) + H2O → sn-Glycero-3-phosphoethanolamine + H+ + Hexadecanoate (n-C16:0) in the cytoplasm. Lysophospholipase L1 (2-acylglycerophosphoethanolamine, n-C16:0) (EC 3.1.1.5), encoded by g.242144.CDS.1483.
- 1-Acyl-sn-glycero-3-phosphoethanolamine (n-C16:1) + H2O → sn-Glycero-3-phosphoethanolamine + H+ + Hexadecenoate (n-C16:1) in the cytoplasm. Lysophospholipase L1 (2-acylglycerophosphoethanolamine, n-C16:1) (EC 3.1.1.5), encoded by g.242144.CDS.1483.
- 1-Acyl-sn-glycero-3-phosphoethanolamine (n-C18:0) + H2O → sn-Glycero-3-phosphoethanolamine + H+ + octadecanoate (n-C18:0) in the cytoplasm. Lysophospholipase L1 (2-acylglycerophosphoethanolamine, n-C18:0) (EC 3.1.1.5), encoded by g.242144.CDS.1483.
- 1-Acyl-sn-glycero-3-phosphoethanolamine (n-C18:1) + H2O → sn-Glycero-3-phosphoethanolamine + H+ + octadecenoate (n-C18:1) in the cytoplasm. Lysophospholipase L1 (2-acylglycerophosphoethanolamine, n-C18:1) (EC 3.1.1.5), encoded by g.242144.CDS.1483.
- 1-Acyl-sn-glycero-3-phosphoglycerol (n-C12:0) + H2O → laurate + Glycerophosphoglycerol + H+ in the cytoplasm. Lysophospholipase L1 (2-acylglycerophosphoglycerol, n-C12:0) (EC 3.1.1.5), encoded by g.242144.CDS.1483.
- Glycerophosphoglycerol + H2O → Glycerol 3-phosphate + Glycerol + H+ in the cytoplasm. Glycerophosphodiester phosphodiesterase (Glycerophosphoglycerol) (EC 3.1.4.46), encoded by g.242144.CDS.3463 or g.242144.CDS.3682 or g.242144.CDS.305.
- 1-Acyl-sn-glycero-3-phosphoglycerol (n-C14:0) + H2O → Glycerophosphoglycerol + H+ + tetradecanoate (n-C14:0) in the cytoplasm. Lysophospholipase L1 (2-acylglycerophosphoglycerol, n-C14:0) (EC 3.1.1.5), encoded by g.242144.CDS.1483.
- 1-Acyl-sn-glycero-3-phosphoglycerol (n-C14:1) + H2O → Glycerophosphoglycerol + H+ + tetradecenoate (n-C14:1) in the cytoplasm. Lysophospholipase L1 (2-acylglycerophosphoglycerol, n-C14:1) (EC 3.1.1.5), encoded by g.242144.CDS.1483.
- 1-Acyl-sn-glycero-3-phosphoglycerol (n-C16:0) + H2O → Glycerophosphoglycerol + H+ + Hexadecanoate (n-C16:0) in the cytoplasm. Lysophospholipase L1 (2-acylglycerophosphoglycerol, n-C16:0) (EC 3.1.1.5), encoded by g.242144.CDS.1483.
- 1-Acyl-sn-glycero-3-phosphoglycerol (n-C16:1) + H2O → Glycerophosphoglycerol + H+ + Hexadecenoate (n-C16:1) in the cytoplasm. Lysophospholipase L1 (2-acylglycerophosphoglycerol, n-C16:1) (EC 3.1.1.5), encoded by g.242144.CDS.1483.
- 1-Acyl-sn-glycero-3-phosphoglycerol (n-C18:0) + H2O → Glycerophosphoglycerol + H+ + octadecanoate (n-C18:0) in the cytoplasm. Lysophospholipase L1 (2-acylglycerophosphoglycerol, n-C18:0) (EC 3.1.1.5), encoded by g.242144.CDS.1483.
- 1-Acyl-sn-glycero-3-phosphoglycerol (n-C18:1) + H2O → Glycerophosphoglycerol + H+ + octadecenoate (n-C18:1) in the cytoplasm. Lysophospholipase L1 (2-acylglycerophosphoglycerol, n-C18:1) (EC 3.1.1.5), encoded by g.242144.CDS.1483.
- 2-dodecanoyl-sn-glycerol 3-phosphate + H2O → laurate + Glycerol 3-phosphate + 2 H+ in the cytoplasm. Lysophospholipase L2 (2-acylglycerophosphotidate, n-C12:0) (EC 3.1.1.5), encoded by g.242144.CDS.1483.
- 2-tetradecanoyl-sn-glycerol 3-phosphate + H2O → Glycerol 3-phosphate + 2 H+ + tetradecanoate (n-C14:0) in the cytoplasm. Lysophospholipase L2 (2-acylglycerophosphotidate, n-C14:0) (EC 3.1.1.5), encoded by g.242144.CDS.1483.
- 2-tetradec-7-enoyl-sn-glycerol 3-phosphate + H2O → Glycerol 3-phosphate + 2 H+ + tetradecenoate (n-C14:1) in the cytoplasm. Lysophospholipase L2 (2-acylglycerophosphotidate, n-C14:1) (EC 3.1.1.5), encoded by g.242144.CDS.1483.
- 2-hexadecanoyl-sn-glycerol 3-phosphate + H2O → Glycerol 3-phosphate + 2 H+ + Hexadecanoate (n-C16:0) in the cytoplasm. Lysophospholipase L2 (2-acylglycerophosphotidate, n-C16:0) (EC 3.1.1.5), encoded by g.242144.CDS.1483.
- 2-hexadec-9-enoyl-sn-glycerol 3-phosphate + H2O → Glycerol 3-phosphate + 2 H+ + Hexadecenoate (n-C16:1) in the cytoplasm. Lysophospholipase L2 (2-acylglycerophosphotidate, n-C16:1) (EC 3.1.1.5), encoded by g.242144.CDS.1483.
- 2-octadecanoyl-sn-glycerol 3-phosphate + H2O → Glycerol 3-phosphate + 2 H+ + octadecanoate (n-C18:0) in the cytoplasm. Lysophospholipase L2 (2-acylglycerophosphotidate, n-C18:0) (EC 3.1.1.5), encoded by g.242144.CDS.1483.
- 2-octadec-11-enoyl-sn-glycerol 3-phosphate + H2O → Glycerol 3-phosphate + 2 H+ + octadecenoate (n-C18:1) in the cytoplasm. Lysophospholipase L2 (2-acylglycerophosphotidate, n-C18:1) (EC 3.1.1.5), encoded by g.242144.CDS.1483.
- 2-Acyl-sn-glycero-3-phosphoethanolamine (n-C12:0) + H2O → laurate + sn-Glycero-3-phosphoethanolamine + H+ in the cytoplasm. Lysophospholipase L2 (2-acylglycerophosphoethanolamine, n-C12:0) (EC 3.1.1.5), encoded by g.242144.CDS.1483.
- 2-Acyl-sn-glycero-3-phosphoethanolamine (n-C14:0) + H2O → sn-Glycero-3-phosphoethanolamine + H+ + tetradecanoate (n-C14:0) in the cytoplasm. Lysophospholipase L2 (2-acylglycerophosphoethanolamine, n-C14:0) (EC 3.1.1.5), encoded by g.242144.CDS.1483.
- 2-Acyl-sn-glycero-3-phosphoethanolamine (n-C14:1) + H2O → sn-Glycero-3-phosphoethanolamine + H+ + tetradecenoate (n-C14:1) in the cytoplasm. Lysophospholipase L2 (2-acylglycerophosphoethanolamine, n-C14:1) (EC 3.1.1.5), encoded by g.242144.CDS.1483.
- 2-Acyl-sn-glycero-3-phosphoethanolamine (n-C16:0) + H2O → sn-Glycero-3-phosphoethanolamine + H+ + Hexadecanoate (n-C16:0) in the cytoplasm. Lysophospholipase L2 (2-acylglycerophosphoethanolamine, n-C16:0) (EC 3.1.1.5), encoded by g.242144.CDS.1483.
- 2-Acyl-sn-glycero-3-phosphoethanolamine (n-C16:1) + H2O → sn-Glycero-3-phosphoethanolamine + H+ + Hexadecenoate (n-C16:1) in the cytoplasm. Lysophospholipase L2 (2-acylglycerophosphoethanolamine, n-C16:1) (EC 3.1.1.5), encoded by g.242144.CDS.1483.
- 2-Acyl-sn-glycero-3-phosphoethanolamine (n-C18:0) + H2O → sn-Glycero-3-phosphoethanolamine + H+ + octadecanoate (n-C18:0) in the cytoplasm. Lysophospholipase L2 (2-acylglycerophosphoethanolamine, n-C18:0) (EC 3.1.1.5), encoded by g.242144.CDS.1483.
- 2-Acyl-sn-glycero-3-phosphoethanolamine (n-C18:1) + H2O → sn-Glycero-3-phosphoethanolamine + H+ + octadecenoate (n-C18:1) in the cytoplasm. Lysophospholipase L2 (2-acylglycerophosphoethanolamine, n-C18:1) (EC 3.1.1.5), encoded by g.242144.CDS.1483.
- 2-Acyl-sn-glycero-3-phosphoglycerol (n-C12:0) + H2O → laurate + Glycerophosphoglycerol + H+ in the cytoplasm. Lysophospholipase L2 (2-acylglycerophosphoglycerol, n-C12:0) (EC 3.1.1.5), encoded by g.242144.CDS.1483.
- 2-Acyl-sn-glycero-3-phosphoglycerol (n-C14:0) + H2O → Glycerophosphoglycerol + H+ + tetradecanoate (n-C14:0) in the cytoplasm. Lysophospholipase L2 (2-acylglycerophosphoglycerol, n-C14:0) (EC 3.1.1.5), encoded by g.242144.CDS.1483.
- 2-Acyl-sn-glycero-3-phosphoglycerol (n-C14:1) + H2O → Glycerophosphoglycerol + H+ + tetradecenoate (n-C14:1) in the cytoplasm. Lysophospholipase L2 (2-acylglycerophosphoglycerol, n-C14:1) (EC 3.1.1.5), encoded by g.242144.CDS.1483.
- 2-Acyl-sn-glycero-3-phosphoglycerol (n-C16:0) + H2O → Glycerophosphoglycerol + H+ + Hexadecanoate (n-C16:0) in the cytoplasm. Lysophospholipase L2 (2-acylglycerophosphoglycerol, n-C16:0) (EC 3.1.1.5), encoded by g.242144.CDS.1483.
- 2-Acyl-sn-glycero-3-phosphoglycerol (n-C16:1) + H2O → Glycerophosphoglycerol + H+ + Hexadecenoate (n-C16:1) in the cytoplasm. Lysophospholipase L2 (2-acylglycerophosphoglycerol, n-C16:1) (EC 3.1.1.5), encoded by g.242144.CDS.1483.
- 2-Acyl-sn-glycero-3-phosphoglycerol (n-C18:0) + H2O → Glycerophosphoglycerol + H+ + octadecanoate (n-C18:0) in the cytoplasm. Lysophospholipase L2 (2-acylglycerophosphoglycerol, n-C18:0) (EC 3.1.1.5), encoded by g.242144.CDS.1483.
- 2-Acyl-sn-glycero-3-phosphoglycerol (n-C18:1) + H2O → Glycerophosphoglycerol + H+ + octadecenoate (n-C18:1) in the cytoplasm. Lysophospholipase L2 (2-acylglycerophosphoglycerol, n-C18:1) (EC 3.1.1.5), encoded by g.242144.CDS.1483.
- CTP + O-phosphonatoethanaminium(1-) + H+ → CDP-ethanolamine(1-) + Diphosphate in the cytoplasm. Phosphoethanolamine Cytidyltransferase (EC 2.7.7.14), encoded by g.242144.CDS.730.